One subsystem of AGORA2 Bacteroides finegoldii ERR1022298, a genome-scale metabolic model of Bacteroides finegoldii ERR1022298, version 2.01: 14 reactions and 23 genes.

reaction | equation | compartment | EC | gene rule | PMID
Amylomaltase (maltotriose) | Maltose + maltotriose => D-glucose + Maltotetraose | cytosol | 2.4.1.25 | ERR1022298.contigs.RAST.CDS.1572 | -
beta-glucosidase (methyl-alpha-D-glucoside) | H2O + alpha-Methyl-D-glucoside <=> D-glucose + methanol | cytosol | 3.2.1.21 | ERR1022298.contigs.RAST.CDS.1444 or ERR1022298.contigs.RAST.CDS.3288 or ERR1022298.contigs.RAST.CDS.2512 or ERR1022298.contigs.RAST.CDS.3293 or ERR1022298.contigs.RAST.CDS.2753 or ERR1022298.contigs.RAST.CDS.1239 or ERR1022298.contigs.RAST.CDS.2748 or ERR1022298.contigs.RAST.CDS.2508 or ERR1022298.contigs.RAST.CDS.332 or ERR1022298.contigs.RAST.CDS.596 | -
beta-glucosidase | H2O + beta-Methylglucoside <=> D-glucose + methanol | cytosol | 3.2.1.21 | ERR1022298.contigs.RAST.CDS.1444 or ERR1022298.contigs.RAST.CDS.3288 or ERR1022298.contigs.RAST.CDS.2512 or ERR1022298.contigs.RAST.CDS.3293 or ERR1022298.contigs.RAST.CDS.2753 or ERR1022298.contigs.RAST.CDS.1239 or ERR1022298.contigs.RAST.CDS.2748 or ERR1022298.contigs.RAST.CDS.332 or ERR1022298.contigs.RAST.CDS.2508 or ERR1022298.contigs.RAST.CDS.596 | -
Maltose phosphorylase | Maltose + phosphate <=> beta D-Glucose 1-phosphate + D-glucose | cytosol | 2.4.1.8 | (ERR1022298.contigs.RAST.CDS.603 or ERR1022298.contigs.RAST.CDS.522) and (ERR1022298.contigs.RAST.CDS.603 or ERR1022298.contigs.RAST.CDS.522) | -
alpha,alpha-Trehalose:orthophosphate beta-D-glucosyltransferase | phosphate + Trehalose <=> beta D-Glucose 1-phosphate + D-glucose | cytosol | 2.4.1.64 | (ERR1022298.contigs.RAST.CDS.603 or ERR1022298.contigs.RAST.CDS.522) and (ERR1022298.contigs.RAST.CDS.522 or ERR1022298.contigs.RAST.CDS.603) | -
Amylomaltase (maltotetraose) | Maltose + Maltotetraose => D-glucose + maltopentaose | cytosol | 2.4.1.25 | ERR1022298.contigs.RAST.CDS.1572 | -
Amylomaltase (maltopentaose) | Maltose + maltopentaose => D-glucose + Maltohexaose | cytosol | 2.4.1.25 | ERR1022298.contigs.RAST.CDS.1572 | -
Amylomaltase (maltohexaose) | Maltose + Maltohexaose => D-glucose + maltoheptaose | cytosol | 2.4.1.25 | ERR1022298.contigs.RAST.CDS.1572 | -
1,4-beta-D-Glucan glucohydrolase | cellobiose + H2O => 2 D-glucose | cytosol | 3.2.1.21 | ERR1022298.contigs.RAST.CDS.2748 or ERR1022298.contigs.RAST.CDS.596 or ERR1022298.contigs.RAST.CDS.2508 or ERR1022298.contigs.RAST.CDS.332 or ERR1022298.contigs.RAST.CDS.2753 or ERR1022298.contigs.RAST.CDS.3293 or ERR1022298.contigs.RAST.CDS.1239 or ERR1022298.contigs.RAST.CDS.3288 or ERR1022298.contigs.RAST.CDS.1444 or ERR1022298.contigs.RAST.CDS.2512 | -
glycogen phosphorylase | Glycogen + phosphate => D-Glucose 1-phosphate | cytosol | - | ERR1022298.contigs.RAST.CDS.142 | -
Alpha-Glucosidase | H2O + Maltose => 2 D-glucose | cytosol | 3.2.1.20 | ERR1022298.contigs.RAST.CDS.2547 or ERR1022298.contigs.RAST.CDS.2783 or ERR1022298.contigs.RAST.CDS.3633 or ERR1022298.contigs.RAST.CDS.3128 or ERR1022298.contigs.RAST.CDS.2045 or ERR1022298.contigs.RAST.CDS.600 | -
maltose O-acetyltransferase | Acetyl-CoA + Maltose <=> Acetyl-maltose + CoA | cytosol | 2.3.1.79 | ERR1022298.contigs.RAST.CDS.947 or ERR1022298.contigs.RAST.CDS.900 | -
alpha,alpha-trehalose-phosphate synthase (UDP-forming) | D-Glucose 6-phosphate + UDPglucose => H+ + alpha,alpha-Trehalose 6-phosphate + UDP | cytosol | 2.4.1.15 | ERR1022298.contigs.RAST.CDS.32 | -
trehalose-phosphatase | H2O + alpha,alpha-Trehalose 6-phosphate => phosphate + Trehalose | cytosol | 3.1.3.12 | ERR1022298.contigs.RAST.CDS.32 | -

Genes: ERR1022298.contigs.RAST.CDS.1572, ERR1022298.contigs.RAST.CDS.2748, ERR1022298.contigs.RAST.CDS.596, ERR1022298.contigs.RAST.CDS.2508, ERR1022298.contigs.RAST.CDS.332, ERR1022298.contigs.RAST.CDS.2753, ERR1022298.contigs.RAST.CDS.3293, ERR1022298.contigs.RAST.CDS.1239, ERR1022298.contigs.RAST.CDS.3288, ERR1022298.contigs.RAST.CDS.1444, ERR1022298.contigs.RAST.CDS.2512, ERR1022298.contigs.RAST.CDS.142, ERR1022298.contigs.RAST.CDS.2547, ERR1022298.contigs.RAST.CDS.2783, ERR1022298.contigs.RAST.CDS.3633, ERR1022298.contigs.RAST.CDS.3128, ERR1022298.contigs.RAST.CDS.2045, ERR1022298.contigs.RAST.CDS.600, ERR1022298.contigs.RAST.CDS.947, ERR1022298.contigs.RAST.CDS.900, ERR1022298.contigs.RAST.CDS.603, ERR1022298.contigs.RAST.CDS.522, ERR1022298.contigs.RAST.CDS.32

Subsystem: Starch and sucrose metabolism